cholesterol biosynthesis (plants, early side-chain reductase)

Organism: Oryza meridionalis
Source: OmeridionalisCyc enzyme list, placed on PMN pathways by enzyme name (computationally predicted pathway/genome database)

Reactions in order:
1. cycloartenol + NADPH + H+ => 24(25)-dihydrocycloartenol + NADP+ (EC 1.3.1.72; RXN-4282)
   no enzyme is linked to this step in the database
2. 24(25)-dihydrocycloartenol + 6 ferrocytochrome b5 + 3 dioxygen + 5 H+ => (3β,9β)-4α-demethyl-4α-carboxy-9,19-cyclolanost-3-ol + 6 ferricytochrome b5 + 4 H2O (EC 1.14.18.9; RXN-20433)
   no enzyme is linked to this step in the database
3. (3β,9β)-4α-demethyl-4α-carboxy-9,19-cyclolanost-3-ol + NAD+ => 31-norcycloartanone + NADH + CO2 (EC 1.1.1.418; RXN-20434)
   no enzyme is linked to this step in the database
4. 31-norcycloartanone + NADPH + H+ => 31-norcycloartanol + NADP+ (EC 1.1.1.270; RXN-20435)
   no enzyme is linked to this step in the database
5. 31-norcycloartanol => 4α,14α-dimethyl-cholesta-8-enol (EC 5.5.1.9; RXN-20436)
   no enzyme is linked to this step in the database
6. 4α,14α-dimethyl-cholesta-8-enol + 3 dioxygen + 3 reduced [NADPH-hemoprotein reductase] => 4α-methyl-cholesta-8,14-dienol + formate + 4 H2O + 3 oxidized [NADPH-hemoprotein reductase] + H+ (EC 1.14.14.154; RXN-20438)
   no enzyme is linked to this step in the database
7. 4α-methyl-cholesta-8,14-dienol + NADPH + H+ => 4α-methyl-cholesta-8-enol + NADP+ (EC 1.3.1.70; RXN-20439)
   no enzyme is linked to this step in the database
8. 4α-methyl-cholesta-8-enol <=> 4α-methyl-5α-cholest-7-en-3β-ol (EC 5.3.3.5; RXN-4286)
   no enzyme is linked to this step in the database
9. 4α-methyl-5α-cholest-7-en-3β-ol + 6 ferrocytochrome b5 + 3 dioxygen + 5 H+ => 4α-carboxy-5α-cholest-7-en-3β-ol + 6 ferricytochrome b5 + 4 H2O (EC 1.14.18.M9; RXN-20440)
   no enzyme is linked to this step in the database
10. 4α-carboxy-5α-cholest-7-en-3β-ol + NAD+ => lathosterone + NADH + CO2 (EC 1.1.1.418; RXN-20441)
   no enzyme is linked to this step in the database
11. lathosterone + NADPH + H+ => lathosterol + NADP+ (EC 1.1.1.270; RXN-20442)
   no enzyme is linked to this step in the database
12. lathosterol + 2 ferrocytochrome b5 + dioxygen + 2 H+ => 7-dehydrocholesterol + 2 ferricytochrome b5 + 2 H2O (EC 1.14.19.20; 1.14.21.6-RXN)
   no enzyme is linked to this step in the database
13. 7-dehydrocholesterol + NADPH + H+ => cholesterol + NADP+ (EC 1.3.1.21; RXN66-323)
   enzyme: 7-dehydrocholesterol reductase, encoded by OMERI02G15730

Genes (1): OMERI02G15730

Identifier: PWY18C3-1
Pathway class: Sterol Biosynthesis
Linked pathways: cycloartenol -> cycloartenol biosynthesis; cholesterol -> solasodine and soladulcidine biosynthesis
Expected taxonomic range: Viridiplantae
Expected taxonomic range: Viridiplantae
References: PMID 4207200, 10852933, 25556315, 11393511, 20935049, 11125077, 11519011, 12692338, 12226510, 23717318, 17157337, 16298403, 23788733, 22180624, 17090106, 23473422, 21902244, 26671544, 26276843, 8031136, 21147141, 26876023, 28005066, 25217510

Summary (from the reference record of this pathway):
Until recently the biosynthesis of cholesterol in plants was poorly understood and only a few enzymes involved in this pathway had been characterized [PMID 25217510]. On the other hand, this pathway has been elucidated in much more detail in animals (see for instance superpathway of cholesterol biosynthesis) [PMID 21902244]. Cholesterol has been found in plants at much lower concentrations than in animals, i.e. 1-2% of the total sterols but can accumulate to significant higher levels in Solanaceae. The more prominent sterols in plants, which have been investigated in more detail are the phytosterols (C24-alkylsterols), (see phytosterol biosynthesis (plants)). The observation that cholesterol level and steroidal glycoalkaloid biosynthesis in potato appeared to be connected confirmed previous results and laid the foundation to studies that implicated the involvement of cholesterol in the biosynthesis of steroidal glycoalkaloids [PMID 23473422]. Because of their adverse effects in human diet steroidal glycoalkaloids are considered a health threat [PMID 17090106], a fact which in view of the advantageous pharmaceutical properties of steroidal glycoalkaloids resulted in considerable efforts to elucidate the underlying pathways of cholesterol, α-tomatine in tomato (see solasodine and soladulcidine biosynthesis, α-tomatine biosynthesis) [PMID 22180624, 23788733] and α-chaconine and α-solanine in potato (see α-solanine/α-chaconine biosynthesis) [PMID 16298403, 17157337]. Furthermore, cholesterol is an important component of membranes and protective surface layers and gives rise to phytoecdysteroids [PMID 11393511, 25556315]. The finding that cholesterol is usually present in plants in only diminutive amounts but rises to significant higher levels in members of the Solaneceae family suggests that the biosynthesis of cholesterol in those species might be distinct from that of other plants. For instance, in Nicotiana benthamiana the level of cholesterol reaches up to 12% of the total sterols in this plant [PMID 26671544]. The cholesterol biosynthetic pathway is the gateway to various steroids and vitamins, e.g. vitamin D3 (see vitamin D3 biosynthesis) [PMID 23717318]. Metabolic intermediates such as cycloartenol and desmosterol are branching points that either give way to plant C-24 alkylsterols (see phytosterol biosynthesis (plants)) or cholesterol. That depends on the activity of basically two enzymes competing for those substrates, i.e. the sterol C-24 methyltransferase 1 which steers the flux of carbon towards C-24 alkylsterols and in doing so lowers cholesterol biosynthesis [PMID 10852933, 12226510, 12692338] and the sterol side chain reductase (SSR2) which has been shown to form respective precursor and cholesterol by reducing the side chain of cycloartenol and desmosterol [PMID 25217510]. Using the human 24-dehydrocholesterol reductase (DHCR24) [PMID 11519011] as probe and performing an blast against the potato unigene database [PMID 11125077] and the tomato database [PMID 20935049] resulted in the identification of cDNA's (SSR2s) which encoded sterol side chain reductases in potato and tomato able to carry out the reduction of cycloartenol to form cycloartanol and desmosterol to yield cholesterol, respectively [PMID 25217510]. The SSR2 cDNA of tomato was then used in a similar fashion to identify the entire set of cholesterogenesis genes in Solanum lycopersicum and Nicotiana benthamiana, and translating this information into the reaction sequence required for the biosynthesis of cholesterol in plants [PMID 28005066, 26876023]. It was found that the catalyzing proteins of this pathway often are promiscuous and are active in related pathways such as phytosterol biosynthesis (plants) as well. This is in accordance with the evolutionary 'patchwork' hypothesis, proposing that ancestral enzymes with low substrate specificity develop narrower specificities through duplication and diversification over time, which eventually result in the genesis of new pathways with enzymes of new catalytic properties [PMID 4207200, 26276843]. This is exemplified by the C4-demethylation complex formed by sterol methyl oxidases (SMO's), 3β-hydroxysteroid dehydrogenase/C4-decarboxylase (3βHSD), and 3-oxosteroid reductase (SDR) [PMID 8031136, 21902244, 21147141]. In the cholesterol biosynthesis (plants) the tomato and Nicotiana benthamiana SMO3 and 4 encoded proteins have been found to be specific for this pathway, whereas the SMO1 and 2 encoded proteins are catalyzing reactions in the phytosterol biosynthesis (plants). Since both groups of SMO's are in a multi-enzyme complex with the promiscuous 3βHSD and SDR encoded proteins, the specificity of the SMO's determines in what pathway, cholesterol biosynthesis (plants) or phytosterol biosynthesis (plants), those enzyme complexes operate [PMID 28005066, 26876023].
